EMBL GEMs Paracoccus zeaxanthinifaciens ATCC 21588: Putative Transporters
Organism: Paracoccus zeaxanthinifaciens ATCC 21588
3 reactions and 1 gene.
The model file names no subsystems; reactions are grouped by the subsystem or pathway that their identifiers have in BiGG, VMH, KEGG or MetaCyc, so a group may be only a fragment of its pathway.

- D-Galactarate [extracellular space] + H+ [extracellular space] <=> D-Galactarate [cytosol] + H+ [cytosol]. D-galactarte transport via proton symport, reversible, no gene assigned.
- 3-hydroxycinnamic acid [extracellular space] + H+ [extracellular space] <=> 3-hydroxycinnamic acid [cytosol] + H+ [cytosol]. 3-hydroxycinnamic acid transport via proton symport, reversible, encoded by WP_022707887.1.
- 3-(3-hydroxy-phenyl)propionate [extracellular space] + H+ [extracellular space] <=> 3-(3-hydroxy-phenyl)propionate [cytosol] + H+ [cytosol]. 3-(3-hydroxyphenyl)propionate transport via proton symport, reversible, encoded by WP_022707887.1.